7,8-dihydroneopterin triphosphate biosynthesis in Cryptococcus floricola

Class: Cofactor biosynthesis. Proteins placed by automatic annotation (unreviewed entries).

Other members. Genes: B9479_001233 (A0A5D3B366)
